Sphingolipid metabolism in Oryzias latipes

Class: Lipid metabolism. Proteins placed by automatic annotation (unreviewed entries).

Member: sphingomyelin phosphodiesterase (EC 3.1.4.12). Genes: smpd3 (H2MY21)
  a sphingomyelin + H2O = phosphocholine + an N-acylsphing-4-enine + H(+) [RHEA:19253]
  an N-(acyl)-sphingosylphosphocholine + H2O = an N-acyl-sphingoid base + phosphocholine + H(+) [RHEA:45300]
  1-O-octadecyl-sn-glycero-3-phosphocholine + H2O = 1-O-octadecyl-sn-glycerol + phosphocholine + H(+) [RHEA:39923]
  a sphingosylphosphocholine + H2O = a sphingoid base + phosphocholine + H(+) [RHEA:45296]
  1-hexadecanoyl-sn-glycero-3-phosphocholine + H2O = 1-hexadecanoyl-sn-glycerol + phosphocholine + H(+) [RHEA:41119]
  N-(hexadecanoyl)-sphing-4-enine-1-phosphocholine + H2O = N-hexadecanoylsphing-4-enine + phosphocholine + H(+) [RHEA:45644]
  N-(15Z-tetracosenoyl)sphing-4-enine-1-phosphocholine + H2O = N-(15Z-tetracosenoyl)-sphing-4-enine + phosphocholine + H(+) [RHEA:45320]
  N-(tetracosanoyl)-sphing-4-enine-1-phosphocholine + H2O = N-tetracosanoyl-sphing-4-enine + phosphocholine + H(+) [RHEA:45324]
Member: sphingomyelin phosphodiesterase (EC 3.1.4.12). Genes: smpd3 (A0A3B3IJL1)
  a sphingomyelin + H2O = phosphocholine + an N-acylsphing-4-enine + H(+) [RHEA:19253]
  an N-(acyl)-sphingosylphosphocholine + H2O = an N-acyl-sphingoid base + phosphocholine + H(+) [RHEA:45300]
  1-hexadecanoyl-sn-glycero-3-phosphocholine + H2O = 1-hexadecanoyl-sn-glycerol + phosphocholine + H(+) [RHEA:41119]
  1-O-octadecyl-sn-glycero-3-phosphocholine + H2O = 1-O-octadecyl-sn-glycerol + phosphocholine + H(+) [RHEA:39923]
  a sphingosylphosphocholine + H2O = a sphingoid base + phosphocholine + H(+) [RHEA:45296]
  N-(hexadecanoyl)-sphing-4-enine-1-phosphocholine + H2O = N-hexadecanoylsphing-4-enine + phosphocholine + H(+) [RHEA:45644]
  N-(tetracosanoyl)-sphing-4-enine-1-phosphocholine + H2O = N-tetracosanoyl-sphing-4-enine + phosphocholine + H(+) [RHEA:45324]
  N-(15Z-tetracosenoyl)sphing-4-enine-1-phosphocholine + H2O = N-(15Z-tetracosenoyl)-sphing-4-enine + phosphocholine + H(+) [RHEA:45320]
Member: sphingomyelin phosphodiesterase (EC 3.1.4.12). Genes: smpd5 (H2LUW6)
  a sphingomyelin + H2O = phosphocholine + an N-acylsphing-4-enine + H(+) [RHEA:19253]
  N-(hexadecanoyl)-sphing-4-enine-1-phosphocholine + H2O = N-hexadecanoylsphing-4-enine + phosphocholine + H(+) [RHEA:45644]
Member: ceramidase (EC 3.5.1.23). Genes: acer2 (H2LPF3), acer1 (H2LZH0), acer3 (A0A3B3H9W3)
  an N-acylsphing-4-enine + H2O = sphing-4-enine + a fatty acid [RHEA:20856]
  N-(9Z-octadecenoyl)-sphing-4-enine + H2O = sphing-4-enine + (9Z)-octadecenoate [RHEA:41299]
  an N-acylsphinganine + H2O = sphinganine + a fatty acid [RHEA:33551]
Member. Genes: LOC101162853 (H2LBH1), cers4a (H2LKK9), cers5 (H2LR87), LOC101166550 (H2M316), cers2b (H2M417), LOC101155637 (H2MFQ3), cers6 (H2MRE2), cers3b (A0A3B3HXU2)
  sphinganine + octadecanoyl-CoA = N-(octadecanoyl)-sphinganine + CoA + H(+) [RHEA:36547]
Member. Genes: ugcg (H2MZF3)
  N-(9Z-octadecenoyl)-sphing-4-enine + UDP-alpha-D-xylose = beta-D-xylosyl-(1<->1')-N-(9Z-octadecenoyl)-sphing-4-enine + UDP + H(+) [RHEA:70247]
  UDP-alpha-D-xylose + an N-acylsphing-4-enine = a beta-D-xylosyl-(1<->1')-N-acylsphing-4-enine + UDP + H(+) [RHEA:70243]
Other members. Genes: ENSORLG00000027483.1 (A0A3B3HJF6), sptssb (A0A3B3HW83)
